RNA polymerase in Dermabacter vaginalis AD1-86

Genome GCF_001678905.1 (Actinomycetota); 6 of 16 orthologous groups present.

- RpoA, DNA-directed RNA polymerase, alpha subunit/40 kD subunit (COG0202): DAD186_RS02695 (WP_055089393.1, 333 aa)
- RpoB, DNA-directed RNA polymerase, beta subunit/140 kD subunit (COG0085): DAD186_RS02490 (WP_065247378.1, 1161 aa)
- RpoC, DNA-directed RNA polymerase, beta' subunit/160 kD subunit (COG0086): DAD186_RS02495 (WP_065247379.1, 1295 aa)
- RpoD, DNA-directed RNA polymerase, sigma subunit (sigma70/sigma32) (COG0568): DAD186_RS05925 (WP_065247905.1, 506 aa)
- RpoE, DNA-directed RNA polymerase specialized sigma subunit, sigma24 family (COG1595): DAD186_RS06725 (WP_065248034.1, 231 aa)
- RpoZ, DNA-directed RNA polymerase, subunit K/omega (COG1758): DAD186_RS05730 (WP_055088047.1, 113 aa)
Not found in this genome: RpoE (COG3343), RpoEps (COG5503), RpoF (COG1460), RpoN (COG1508), FliA (COG1191), RPB5 (COG2012), RPB7 (COG1095), RPB9 (COG1594), RPB11 (COG1761), RPC10 (COG1996)
